N(7)-methylguanine-tRNA biosynthesis in Jejuibacter calystegiae

Class: tRNA modification. Proteins placed by automatic annotation (unreviewed entries).

Member: tRNA (guanine(46)-N(7))-methyltransferase (EC 2.1.1.33). Genes: trmB (FEM41_01180, A0A4P8YJ14)
  guanosine(46) in tRNA + S-adenosyl-L-methionine = N(7)-methylguanosine(46) in tRNA + S-adenosyl-L-homocysteine [RHEA:42708]
